Carbon fixation pathways in prokaryotes - Acaryochloris marina
KEGG pathway amr00720
Organism: Acaryochloris marina (Prokaryotes > Bacteria > Cyanobacteriota > Acaryochloris)
The steps and any description are KEGG's general ones. This genome's genes are matched to them by orthology.
Class: Metabolism > Energy metabolism

## Reductive citrate cycle (Arnon-Buchanan cycle) (module M00173, partly present)
(1) Acetyl-CoA => Pyruvate. 2 Reduced ferredoxin + Acetyl-CoA + CO2 + 2 H+ <=> 2 Oxidized ferredoxin + Pyruvate + CoA (R01196, EC 1.2.7.1). Catalysed by pyruvate-ferredoxin/flavodoxin oxidoreductase: nifJ (AM1_D0258). Alternatively: Pyruvate + CoA + Oxidized flavodoxin <=> Acetyl-CoA + CO2 + Reduced flavodoxin (R10866, EC 1.2.8.1). Catalysed by pyruvate-ferredoxin/flavodoxin oxidoreductase: nifJ.
(2) Pyruvate => Phosphoenolpyruvate. ATP + Pyruvate + H2O <=> AMP + Phosphoenolpyruvate + Orthophosphate (R00199, EC 2.7.9.2). Catalysed by pyruvate, water dikinase: ppsA (AM1_0440), AM1_2347, ppsA (AM1_D0156), ppsA (AM1_1645).
(3) Phosphoenolpyruvate => Oxaloacetate. Orthophosphate + Oxaloacetate <=> H2O + Phosphoenolpyruvate + CO2 (R00345, EC 4.1.1.31). Catalysed by phosphoenolpyruvate carboxylase: ppc (AM1_4560).
(4) Oxaloacetate => (S)-Malate. (S)-Malate + NAD+ <=> Oxaloacetate + NADH + H+ (R00342, EC 1.1.1.37). Catalysed by malate dehydrogenase: mdh (AM1_2135).
(5) (S)-Malate <=> Fumarate. (S)-Malate <=> Fumarate + H2O (R01082, EC 4.2.1.2). Catalysed by fumarate hydratase, class II: fumC (AM1_1394).
(6) Fumarate <=> Succinate. Quinone + Succinate <=> Hydroquinone + Fumarate (R02164, EC 1.3.5.1). Catalysed by succinate dehydrogenase flavoprotein subunit: sdhA (AM1_2784); succinate dehydrogenase iron-sulfur subunit: frdB (AM1_3667); succinate dehydrogenase cytochrome b subunit: AM1_5526.
(7) Succinate => Succinyl-CoA. Reaction R00405. No gene is listed for this step.
(8) Succinyl-CoA => 2-Oxoglutarate. Reaction R01197. No gene is listed for this step.
(9) 2-Oxoglutarate => Isocitrate. Isocitrate + NADP+ <=> 2-Oxoglutarate + CO2 + NADPH + H+ (R00267, EC 1.1.1.42). Catalysed by isocitrate dehydrogenase: icd (AM1_5754).
(10) Isocitrate => cis-Aconitate. Isocitrate <=> cis-Aconitate + H2O (R01900, EC 4.2.1.3). Catalysed by aconitate hydratase 2 / 2-methylisocitrate dehydratase: acnB (AM1_1630).
(11) cis-Aconitate => Citrate. Citrate <=> cis-Aconitate + H2O (R01325, EC 4.2.1.3). Catalysed by aconitate hydratase 2 / 2-methylisocitrate dehydratase: acnB.
(12) Citrate => (3S)-Citryl-CoA. Reaction R01322. No gene is listed for this step.
(13) (3S)-Citryl-CoA => Oxaloacetate + Acetyl-CoA. Reaction R00354. No gene is listed for this step.

## Further reactions
  Acetyl-CoA => Malonyl-CoA. ATP + Acetyl-CoA + HCO3- <=> ADP + Orthophosphate + Malonyl-CoA (R00742, EC 6.4.1.2). Catalysed by acetyl-CoA carboxylase, biotin carboxylase subunit: accC (AM1_2122); acetyl-CoA carboxylase carboxyl transferase subunit alpha: accA (AM1_5633); acetyl-CoA carboxylase carboxyl transferase subunit beta: accD (AM1_3882); acetyl-CoA carboxylase biotin carboxyl carrier protein: accB (AM1_3932).
  10-Formyltetrahydrofolate => 5,10-Methenyltetrahydrofolate. 5,10-Methenyltetrahydrofolate + H2O <=> 10-Formyltetrahydrofolate + H+ (R01655, EC 3.5.4.9). Catalysed by methylenetetrahydrofolate dehydrogenase (NADP+) / methenyltetrahydrofolate cyclohydrolase: folD (AM1_4855), AM1_C0293.
  5,10-Methenyltetrahydrofolate => 5,10-Methylenetetrahydrofolate. 5,10-Methylenetetrahydrofolate + NADP+ <=> 5,10-Methenyltetrahydrofolate + NADPH (R01220, EC 1.5.1.5). Catalysed by methylenetetrahydrofolate dehydrogenase (NADP+) / methenyltetrahydrofolate cyclohydrolase: folD, AM1_C0293.
  5,10-Methylenetetrahydrofolate => 5-Methyltetrahydrofolate. 5-Methyltetrahydrofolate + NAD+ <=> 5,10-Methylenetetrahydrofolate + NADH + H+ (R07168, EC 1.5.1.54). Catalysed by methylenetetrahydrofolate reductase (NADH): AM1_0791.
  Acetyl phosphate <=> Acetate. ATP + Acetate <=> ADP + Acetyl phosphate (R00315, EC 2.7.2.1). Catalysed by acetate kinase: ackA (AM1_0445).
  Acetate => Acetyl-CoA. ATP + Acetate + CoA <=> AMP + Diphosphate + Acetyl-CoA (R00235, EC 6.2.1.1). Catalysed by acetyl-CoA synthetase: acsA (AM1_2748).
